Organism: Magnetospirillum magneticum AMB-1, genome GCF_000009985.1 (Alphaproteobacteria); 5 of 37 orthologous groups of one pathway present.

- MltE, Lytic murein transglycosylase or regulatory protein (may contain LysM/invasin domain), includes type III secretion system proteins IagB/IpgF/YsaH (COG0741): AMB_RS12785 (WP_043744486.1, 657 aa), AMB_RS22245 (WP_011386743.1, 609 aa)
- SctL, Flagellar biosynthesis/Type III secretion system stator protein FliH/YscL/OrgB/HrpE, SctL family (COG1317): AMB_RS02580 (WP_011382945.1, 225 aa)
- SctN, Flagellar biosynthesis/Type III secretion system ATPase FliI/YscN/InvC/EscN, SctN family (COG1157): AMB_RS03235 (WP_011383071.1, 450 aa)
- SctQ, Flagellar biosynthesis/Type III secretion system protein FliN/YscQ/SpaO/HrcQ, SctQ family (COG1886): AMB_RS02575 (WP_011382944.1, 108 aa), AMB_RS16390 (WP_043744867.1, 95 aa)
- YlqH, Type III secretion system substrate exporter, FlhB-like (COG2257): AMB_RS03160 (WP_011383056.1, 117 aa)
Not found in this genome: FlgN (COG3418), LcrH (COG6021), LcrQ (COG6030), SctA (COG6009), SctB (COG6010), SctD (COG6011), SctE (COG5613), SctF (COG6012), SctG (COG3126), SctI (COG6013), SctJ (COG4669), SctK (COG6014), SctO (COG6015), SctP (COG6016), SctR (COG4790), SctS (COG4794), SctT (COG4791), SctU (COG4792), SctV (COG4789), SctW (COG6017), SycN (COG6023), TyeA (COG6024), YopE (COG6025), YopH (COG5599), YopM (COG4886), YopP (COG6026), YopR (COG6028), YopT (COG6029), YscB (COG6020), YscE (COG6019), YscG (COG6018), YscX (COG6022)

Pathway or system: Type III secretion system.
